Naphthalene degradation - Collinsella stercoris
KEGG pathway cstc00626
Organism: Collinsella stercoris (Prokaryotes > Bacteria > Actinomycetota > Collinsella)
Genes are placed on KEGG's reference pathway by orthology. The organism may not use every step.
Class: Metabolism > Xenobiotics biodegradation and metabolism

Reactions:
  1-Hydroxymethylnaphthalene => 1-Naphthaldehyde. 1-Hydroxymethylnaphthalene + NAD+ <=> 1-Naphthaldehyde + NADH + H+ (R06917, EC 1.1.1.1). Catalysed by alcohol dehydrogenase: LK434_05730; acetaldehyde dehydrogenase / alcohol dehydrogenase: adhE (LK434_03085).
  (2-Naphthyl)methanol => 2-Naphthaldehyde. (2-Naphthyl)methanol + NAD+ <=> 2-Naphthaldehyde + NADH + H+ (R06927, EC 1.1.1.1). Catalysed by alcohol dehydrogenase: LK434_05730; acetaldehyde dehydrogenase / alcohol dehydrogenase: adhE.
